Organism: Homo sapiens

Components:
1. PIGX (GPI alpha-1,4-mannosyltransferase I, stabilizing subunit, UniProt Q8TBF5)
2. ORAI1 (Calcium release-activated calcium channel protein 1, UniProt Q96D31)

hu.MAP: huMAP3_02843.1
Evidence: machine learning method evidence used in automatic assertion (ECO:0008004)

Complex: Predicted complex ORAI1-PIGX
Complex Portal accession: CPX-13173